A KEGG organism pathway
Organism: Mycolicibacterium rufum (Prokaryotes > Bacteria > Actinomycetota > Mycolicibacterium)
Genes are placed on KEGG's reference pathway by orthology. The organism may not use every step.

## Genes
- mfd (MJO55_21765): transcription-repair coupling factor [K03723; EC 5.6.2.4]
- uvrA (MJO55_13155): excinuclease ABC subunit UvrA [K03701]
- uvrB (MJO55_13105): excinuclease ABC subunit B [K03702]
- uvrC (MJO55_12200): excinuclease ABC subunit UvrC [K03703]
- MJO55_04320: ATP-dependent helicase [K03657; EC 5.6.2.4]
- MJO55_07870: ATP-dependent helicase [K03657; EC 5.6.2.4]
- MJO55_07895: ATP-dependent DNA helicase UvrD2 [K03657; EC 5.6.2.4]
- pcrA (MJO55_22240): DNA helicase PcrA [K03657; EC 5.6.2.4]
- polA (MJO55_13050): DNA polymerase I [K02335; EC 2.7.7.7]
- ligA (MJO55_09500): NAD-dependent DNA ligase LigA [K01972; EC 6.5.1.2]
- MJO55_22985: DEAD/DEAH box helicase [K10843; EC 5.6.2.4]

This pathway is Nucleotide excision repair - Mycolicibacterium rufum.
KEGG pathway mrf03420
Class: Genetic Information Processing > Replication and repair

Nucleotide excision repair (NER) is a mechanism to recognize and repair bulky DNA damage caused by compounds, environmental carcinogens, and exposure to UV-light. In humans hereditary defects in the NER pathway are linked to at least three diseases: xeroderma pigmentosum (XP), Cockayne syndrome (CS), and trichothiodystrophy (TTD). The repair of damaged DNA involves at least 30 polypeptides within two different sub-pathways of NER known as transcription-coupled repair (TCR-NER) and global genome repair (GGR-NER). TCR refers to the expedited repair of lesions located in the actively transcribed strand of genes by RNA polymerase II (RNAP II). In GGR-NER the first step of damage recognition involves XPC-hHR23B complex together with XPE complex (in prokaryotes, uvrAB complex). The following steps of GGR-NER and TCR-NER are similar.
